One subsystem of AGORA2 Guyana massiliensis LF 3, a genome-scale metabolic model of Guyana massiliensis LF 3, version 2.01: 8 reactions and 8 genes.
Reactions are grouped by the subsystem they have in other AGORA2 strains.

- apoprotein + Coenzyme A -> acyl carrier protein + proton + adenosine 3,5-bismonophosphate(4-) in the cytoplasm. acyl-carrier protein synthase (EC 2.7.8.7), encoded by Guyana_massiliensis_LF_3.RAST.CDS.1514.
- 2-Dehydropantoate + proton + Nicotinamide adenine dinucleotide phosphate - reduced <-> Nicotinamide adenine dinucleotide phosphate + (R)-Pantoate in the cytoplasm. 2 dehydropantoate 2 reductase (EC 1.1.1.169), encoded by Guyana_massiliensis_LF_3.RAST.CDS.1137 or Guyana_massiliensis_LF_3.RAST.CDS.929 or Guyana_massiliensis_LF_3.RAST.CDS.1846.
- ATP + (R)-Pantothenate -> D-4-Phosphopantothenate + ADP + proton in the cytoplasm. Pantothenate Kinase (EC 2.7.1.33), encoded by Guyana_massiliensis_LF_3.RAST.CDS.1442.
- D-4-Phosphopantothenate + ATP + L-cysteine -> N-((R)-4-Phosphopantothenoyl)-L-cysteine + AMP + proton + Diphosphate in the cytoplasm. Phosphopantothenate-Cysteine Ligase (EC 6.3.2.-, 6.3.2.5), encoded by Guyana_massiliensis_LF_3.RAST.CDS.1443.
- N-((R)-4-Phosphopantothenoyl)-L-cysteine + proton -> Carbon dioxide + Pantetheine 4-phosphate in the cytoplasm. Phosphopantothenoylcysteine Decarboxylase (EC 4.1.1.36), encoded by Guyana_massiliensis_LF_3.RAST.CDS.1443 and Guyana_massiliensis_LF_3.RAST.CDS.1443.
- ATP + proton + Pantetheine 4-phosphate -> Dephospho-CoA + Diphosphate in the cytoplasm. Phosphopantetheine Adenylyltransferase (Ec 2.7.7.3), encoded by Guyana_massiliensis_LF_3.RAST.CDS.2024.
- ATP + Dephospho-CoA -> ADP + Coenzyme A + proton in the cytoplasm. Dephospho Coenzyme A Kinase (EC 2.7.1.24), encoded by Guyana_massiliensis_LF_3.RAST.CDS.2042.
- D-4-Phosphopantothenate + CTP + L-cysteine -> N-((R)-4-Phosphopantothenoyl)-L-cysteine + CMP + proton + Diphosphate in the cytoplasm. (R)-4-Phosphopantothenate:L-Cysteine Ligase Ec:6.3.2.5, encoded by Guyana_massiliensis_LF_3.RAST.CDS.1443.

Subsystem: CoA synthesis